Propanoate Metabolism (SMP0645104, PW685449)

Organism: Porphyromonas asaccharolytica DSM 20707
Category: Metabolite Pathway / Metabolic
Propagated by homology from SMP0000957

Summary
Starting from L-threonine, this compound is deaminated through a threonine deaminase resulting in a hydrogen ion, a water molecule and a (2z)-2-aminobut-2-enoate. The latter compound then isomerizes to a 2-iminobutanoate, This compound then reacts spontaneously with hydrogen ion and a water molecule resulting in a ammonium and a 2-Ketobutyric acid. The latter compound interacts with CoA through a pyruvate formate-lyase / 2-ketobutyrate formate-lyase resulting in a formic acid and a propionyl-CoA. Propionyl-CoA can then be processed either into a 2-methylcitric acid or into a propanoyl phosphate. Propionyl-CoA interacts with oxalacetic acid and a water molecule through a 2-methylcitrate synthase resulting in a hydrogen ion, a CoA and a 2-Methylcitric acid.The latter compound is dehydrated through a 2-methylcitrate dehydratase resulting in a water molecule and cis-2-methylaconitate. The latter compound is then dehydrated by a bifunctional aconitate hydratase 2 and 2-methylisocitrate dehydratase resulting in a water molecule and methylisocitric acid. The latter compound is then processed by 2-methylisocitrate lyase resulting in a release of succinic acid and pyruvic acid. Succinic acid can then interact with a propionyl-CoA through a propionyl-CoA:succinate CoA transferase resulting in a propionic acid and a succinyl CoA. Succinyl-CoA is then isomerized through a methylmalonyl-CoA mutase resulting in a methylmalonyl-CoA. This compound is then decarboxylated through a methylmalonyl-CoA decarboxylase resulting in a release of Carbon dioxide and Propionyl-CoA. Propionyl-CoA interacts with a phosphate through a phosphate acetyltransferase / phosphate propionyltransferase resulting in a CoA and a propanoyl phosphate. Propionyl-CoA can react with a phosphate through a phosphate acetyltransferase / phosphate propionyltransferase resulting in a CoA and a propanoyl phosphate. The latter compound is then dephosphorylated through a ADP driven acetate kinase/propionate kinase protein complex resulting in an ATP and Propionic acid. Propionic acid can be processed by a reaction with CoA through a ATP-driven propionyl-CoA synthetase resulting in a pyrophosphate, an AMP and a propionyl-CoA.

Reactions among these elements
1.  (2Z)-2-aminobut-2-enoate => 2-iminobutanoate
2. 2-iminobutanoate + Water + Hydrogen Ion => Ammonium + 2-Ketobutyric acid

Compounds and other labels in the diagram
 (2Z)-2-aminobut-2-enoate; 2-iminobutanoate; 2-Ketobutyric acid; 2-Methylcitric acid; 4Fe-4S; Adenosine diphosphate; Adenosine monophosphate; Adenosine triphosphate; Adenosylcobalamin; Ammonium; Carbon dioxide; cis-2-Methylaconitate; Coenzyme A; Formic acid; Hydrogen Ion; L-Threonine; Magnesium; Methylisocitric acid; Methylmalonyl-CoA; Oxalacetic acid; Phosphate; propanoyl phosphate; Propionic acid; Propionyl-CoA; Pyrophosphate; Pyruvic acid; Succinic acid; Succinyl-CoA; Water